MapMan bin: Lipid metabolism > fatty acid biosynthesis > mitochondrial fatty acid synthase (mtFAS) system > phosphopantetheinyl transferase (mtPPT)
Species: Elaeis guineensis
Database: MapMan bin assignment (PLAZA 5.0)
Identifier: 5.1.5.2
Parent bin: Lipid metabolism > fatty acid biosynthesis > mitochondrial fatty acid synthase (mtFAS) system

Genes assigned to this bin (1):
- p5.00_sc00005_p0210
